Photosynthesis > photophosphorylation > chlororespiration > NADH dehydrogenase-like (NDH) complex > electron donor-binding subcomplex E > component NdhT
Lactuca sativa, MapMan bin assignment (PLAZA 5.0)

Identifier: 1.1.8.1.5.2
Parent bin: Photosynthesis > photophosphorylation > chlororespiration > NADH dehydrogenase-like (NDH) complex > electron donor-binding subcomplex E

Genes assigned to this bin (1):
- Lsat_1_v5_gn_6_28181
